Organism: Mus musculus (translated from human by orthology)
Evidence: text mining, prediction, high-throughput screens or automatic expansion of pathway diagrams; not curated as such by hand

Text-mined or predicted regulation:
Transcription factors without a cited paper, each regulates transcription of [this gene product]: Cebpa, Ctcf, E2f4, Esr1, Ets1, Fos, Tfap2c [PAZAR, DoRothEA confidence D]; Ctbp2, Suz12 [ENCODE-proximal]; E2f6, Pcgf2 [ReMap, DoRothEA confidence D]; Znf740 [JASPAR, ReMap, DoRothEA confidence C]

Target: Hmx3
Identifier: P42581
Protein name: Homeobox protein HMX3